Methionine Metabolism in Novosphingobium nitrogenifigens DSM 19370
Subsystem of EMBL GEMs Novosphingobium nitrogenifigens DSM 19370, a genome-scale metabolic model of Novosphingobium nitrogenifigens DSM 19370. It holds 17 reactions and 15 genes.
The model file names no subsystems; reactions are grouped by the subsystem or pathway that their identifiers have in BiGG, VMH, KEGG or MetaCyc, so a group may be only a fragment of its pathway.

1. Homoserine O trans acetylase (HSERTA), EC 2.3.1.31
   Acetyl-CoA + L-Homoserine ⇌ CoA + O Acetyl L homoserine  (cytosol)
   Genes: WP_008068107.1 or WP_008069739.1

2. O acetylhomoserine  thiol  lyase (AHSERL2), EC 2.5.1.49
   Hydrogen sulfide + O Acetyl L homoserine → Acetate + H+ + L-Homocysteine  (cytosol)
   Genes: WP_008068107.1

3. Adenosylhomocysteinase (AHCi), EC 3.3.1.1
   S-Adenosyl-L-homocysteine + H2O ⇌ Adenosine + L-Homocysteine  (cytosol)
   Genes: WP_008066375.1

4. Homocysteine S-methyltransferase (HCYSMT), EC 2.1.1.10
   S-Adenosyl-L-methionine + L-Homocysteine → S-Adenosyl-L-homocysteine + H+ + L-Methionine  (cytosol)
   Genes: WP_008065629.1

5. S-adenosylhomocysteine nucleosidase (AHCYSNS), EC 3.2.2.9
   S-Adenosyl-L-homocysteine + H2O → Adenine + S-Ribosyl-L-homocysteine  (cytosol)
   Genes: WP_008067005.1 or WP_008068391.1

6. Methionine adenosyltransferase (METAT), EC 2.5.1.6
   ATP + H2O + L-Methionine → S-Adenosyl-L-methionine + Phosphate + Diphosphate  (cytosol)
   Genes: WP_008070022.1

7. Methionine g lyase (METGL), EC 4.4.1.11
   H2O + L-Methionine → 2-Oxobutanoate + Ammonium + Methanethiol  (cytosol)
   Genes: WP_008066802.1

8. Methionine oxidation (spontaneous) (METOX1s)
   Hydrogen peroxide + L-Methionine → H2O + L-Methionine Sulfoxide  (cytosol)
   Genes: none (spontaneous)

9. L-methionine-S-oxide reductase (METSOXR1), EC 1.8.4.14
   L-Methionine Sulfoxide + Reduced thioredoxin → H2O + L-Methionine + Oxidized thioredoxin  (cytosol)
   Genes: WP_008070908.1 or (WP_008066384.1 and WP_008070908.1) or (WP_008066442.1 and WP_008070908.1) or (WP_008070908.1 and WP_018075477.1)

10. Methionine oxidation 2 (spontaneous) (METOX2s)
   Hydrogen peroxide + L-Methionine → H2O + L-methionine-R-sulfoxide  (cytosol)
   Genes: none (spontaneous)

11. L-methionine-R-sulfoxide reductase (METSOXR2), EC 1.8.4.14
   L-methionine-R-sulfoxide + Reduced thioredoxin → H2O + L-Methionine + Oxidized thioredoxin  (cytosol)
   Genes: WP_008068942.1 or (WP_008066384.1 and WP_008068942.1) or (WP_008066442.1 and WP_008068942.1) or (WP_008068942.1 and WP_018075477.1)

12. Methionine synthase (METS), EC 2.1.1.13
   5-Methyltetrahydrofolate + L-Homocysteine → H+ + L-Methionine + 5,6,7,8-Tetrahydrofolate  (cytosol)
   Genes: WP_008071098.1

13. METS (METS_1), EC 2.1.1.13
   5-Methyltetrahydrofolate + L-Homocysteine → L-Methionine + 5,6,7,8-Tetrahydrofolate  (cytosol)
   Genes: WP_008071098.1

14. Homoserine O-succinyltransferase (HSST), EC 2.3.1.46
   L-Homoserine + Succinyl-CoA → CoA + O-Succinyl-L-homoserine  (cytosol)
   Genes: WP_008069739.1

15. O-succinylhomoserine lyase (L-cysteine) (SHSL1), EC 2.5.1.48
   L-Cysteine + O-Succinyl-L-homoserine → L-Cystathionine + H+ + Succinate  (cytosol)
   Genes: WP_008068107.1

16. Cystathionine b-lyase (CYSTL), EC 4.4.1.8
   L-Cystathionine + H2O → L-Homocysteine + Ammonium + Pyruvate  (cytosol)
   Genes: WP_008068107.1 or WP_008071389.1

17. O-succinylhomoserine lyase (H2S) (SHSL2r), EC 2.5.1.48
   Hydrogen sulfide + O-Succinyl-L-homoserine → H+ + L-Homocysteine + Succinate  (cytosol)
   Genes: WP_008068107.1